MELO3C025726 targets
Cucumis melo, PlantRegMap

Method: promoter scan with the factor's binding motif, no further support

Genes with the motif in their promoter (178):
MELO3C026719, MELO3C015877, MELO3C022297, MELO3C010024, MELO3C020023, MELO3C024868, MELO3C010887, MELO3C025397, MELO3C019924, MELO3C018255, MELO3C011135, MELO3C000076, MELO3C011355, MELO3C011921, MELO3C013015, MELO3C026059, MELO3C000233, MELO3C019043, MELO3C025136, MELO3C010442, MELO3C007562, MELO3C003599, MELO3C022134, MELO3C005881, MELO3C014455,
MELO3C021299, MELO3C004484, MELO3C009440, MELO3C012047, MELO3C016461, MELO3C024111, MELO3C020121, MELO3C023077, MELO3C004978, MELO3C005651, MELO3C011643, MELO3C010639, MELO3C012573, MELO3C023298, MELO3C019084, MELO3C019142, MELO3C008930, MELO3C004924, MELO3C016498, MELO3C006847, MELO3C019727, MELO3C002268, MELO3C020387, MELO3C003698, MELO3C000164,
MELO3C011945, MELO3C026909, MELO3C000586, MELO3C015041, MELO3C003100, MELO3C011824, MELO3C011098, MELO3C021564, MELO3C017185, MELO3C008661, MELO3C026091, MELO3C010948, MELO3C015829, MELO3C008053, MELO3C018258, MELO3C016693, MELO3C012222, MELO3C004808, MELO3C006038, MELO3C008181, MELO3C022132, MELO3C025214, MELO3C005882, MELO3C003882, MELO3C012552,
MELO3C013665, MELO3C018049, MELO3C024920, MELO3C001457, MELO3C016793, MELO3C021282, MELO3C019583, MELO3C022176, MELO3C025619, MELO3C023236, MELO3C017122, MELO3C004718, MELO3C020746, MELO3C022715, MELO3C017335, MELO3C014919, MELO3C004719, MELO3C007976, MELO3C007880, MELO3C018002, MELO3C015242, MELO3C009303, MELO3C022570, MELO3C001943, MELO3C023222,
MELO3C019275, MELO3C002862, MELO3C027262, MELO3C009316, MELO3C007706, MELO3C010432, MELO3C008755, MELO3C025329, MELO3C007977, MELO3C010904, MELO3C015176, MELO3C007439, MELO3C006094, MELO3C019025, MELO3C011091, MELO3C009046, MELO3C003359, MELO3C024844, MELO3C021098, MELO3C001319, MELO3C013242, MELO3C013703, MELO3C024877, MELO3C027096, MELO3C020935,
MELO3C009325, MELO3C020130, MELO3C020663, MELO3C015594, MELO3C020825, MELO3C024903, MELO3C001390, MELO3C019662, MELO3C022250, MELO3C002146, MELO3C012639, MELO3C017976, MELO3C027339, MELO3C023187, MELO3C017686, MELO3C022091, MELO3C012850, MELO3C016611, MELO3C026671, MELO3C027026, MELO3C017890, MELO3C020687, MELO3C005653, MELO3C023201, MELO3C016293,
MELO3C004773, MELO3C002736, MELO3C000172, MELO3C013059, MELO3C005087, MELO3C020541, MELO3C019373, MELO3C005566, MELO3C009867, MELO3C009706, MELO3C006815, MELO3C025168, MELO3C024160, MELO3C015060, MELO3C008734, MELO3C004729, MELO3C025477, MELO3C011542, MELO3C011667, MELO3C020454, MELO3C014333, MELO3C026121, MELO3C007252, MELO3C015984, MELO3C022582,
MELO3C010928, MELO3C005363, MELO3C025362
